One subsystem of EMBL GEMs Methylogaea oryzae JCM 16910, a genome-scale metabolic model of Methylogaea oryzae JCM 16910: 6 reactions and 4 genes.
The model file names no subsystems; reactions are grouped by the subsystem or pathway that their identifiers have in BiGG, VMH, KEGG or MetaCyc, so a group may be only a fragment of its pathway.

reaction | equation | compartment | EC | gene rule | PMID
Lysine oxygenase | L-Lysine + O2 => CO2 + H+ + H2O + 5-Aminopentanamide | cytosol | 1.13.12.2 | - | -
APENTAMAH | H2O + 5-Aminopentanamide => 5-Aminopentanoate + Ammonia | cytosol | 3.5.1.30 | WP_054774611.1 | -
5-aminopentanoate:2-oxoglutarate aminotransferase | 2-Oxoglutarate + 5-Aminopentanoate <=> L-Glutamate + 5-Oxopentanoate | cytosol | 2.6.1.48 | - | -
Glutarate-semialdehyde:NAD+ oxidoreductase | H2O + NAD+ + 5-Oxopentanoate => 2 H+ + NADH + Glutarate | cytosol | 1.2.1.20 | WP_054774055.1 or WP_082411764.1 | -
Glutaryl-CoA synthetase | ATP + CoA + Glutarate => ADP + Phosphate + Glutaryl-CoA | cytosol | 6.2.1.6 | WP_054773783.1 | -
Glutaryl-CoA dehydrogenase (citosol) | FAD + H+ + Glutaryl-CoA => Crotonoyl-CoA + CO2 + FADH2 | cytosol | 1.3.99.7 | - | -

Genes: WP_054774611.1, WP_054773783.1, WP_054774055.1, WP_082411764.1

Subsystem: Lysine metabolism